EMBL GEMs Pontibacter indicus LP100: genome-scale metabolic model of Pontibacter indicus LP100
Built automatically with CarveMe from the RefSeq genome (Machado et al. 2018, PMID 30192979).

The model has 1540 reactions, 1131 metabolites and 661 genes. Metabolites by compartment: cytosol 804, periplasm 176, extracellular space 151.
The model file names no subsystems; reactions are grouped by the subsystem or pathway that their identifiers have in BiGG, VMH, KEGG or MetaCyc, so a group may be only a fragment of its pathway.

Subsystems (reactions, genes):
- Exchange and demand reactions: 150, 0
- Glycerophospholipid metabolism: 124, 14
- Cell Envelope Biosynthesis: 105, 31
- Cofactor and Prosthetic Group Biosynthesis: 105, 94
- Transport, Inner Membrane: 93, 28
- Nucleotide Salvage Pathway: 85, 41
- Alternate Carbon Metabolism: 82, 58
- Transport, Outer Membrane Porin: 72, 4
- Lipopolysaccharide Biosynthesis / Recycling: 50, 25
- Membrane Lipid Metabolism: 48, 22
- Transport: 46, 26
- Transport, extracellular: 31, 28
- Inorganic Ion Transport and Metabolism: 31, 12
- Arginine and proline metabolism: 30, 23
- Transport, Outer Membrane: 28, 7
- Murein Recycling: 26, 16
- Purine and Pyrimidine Biosynthesis: 23, 21
- Glycolysis / Gluconeogenesis: 21, 27
- Methionine Metabolism: 20, 15
- Tyrosine, Tryptophan, and Phenylalanine Metabolism: 20, 22
- Lysine metabolism: 16, 8
- Valine, leucine, and isoleucine metabolism: 15, 9
- Histidine metabolism: 14, 15
- Reactions with no subsystem: 14, 9
- Cysteine Metabolism: 13, 16
- Amino acids and related molecules: 13, 9
- Threonine and Lysine Metabolism: 12, 13
- Citric Acid Cycle: 11, 14
- Oxidative Phosphorylation: 11, 29
- Folate Metabolism: 10, 8
- Pentose phosphate pathway: 10, 10
- Aromatic Compound degradation: 9, 3
- Alanine and Aspartate Metabolism: 9, 13
- Murein Biosynthesis: 9, 8
- Nitrogen metabolism: 7, 4
- Glycine and Serine Metabolism: 7, 9
- 4 hydroxyphenylacetate catabolism: 6, 3
- Tyrosine metabolism: 6, 3
- Lipids: 6, 5
- Anaplerotic Reactions: 6, 8
- NAD Metabolism: 6, 3
- Aromatic Compounds Degradation, B Ketoadipate pathway: 5, 4
- Sulfur metabolism: 5, 2
- Glutamate metabolism: 5, 7
- Pyruvate metabolism: 4, 2
- Amino Acid Metabolism: 4, 3
- Methylglyoxal Metabolism: 4, 7
- Valine, leucine and isoleucine degradation: 4, 2
- Carbohydrates and related molecules: 4, 2
- Central Metabolism: 4, 8
- Glycine, serine, alanine, and threonine metabolism: 4, 3
- Riboflavin metabolism: 3, 4
- Lysine biosynthesis: 3, 2
- Nucleotide Metabolism: 3, 3
- TCA cycle: 3, 5
- Other Amino Acid Metabolism: 3, 2
- Pyrimidine metabolism: 3, 2
- Glyoxylate and dicarboxylate metabolism: 3, 3
- Glyoxylate Metabolism: 3, 1
- Fatty Acid Degradation: 2, 3
- Propanoate metabolism: 2, 4
- Nucleotides and nucleic acids: 2, 2
- Nucleotides: 2, 3
- Glycerolipid metabolism: 2, 4
- Tryptophan metabolism: 2, 2
- Glycine, serine and threonine metabolism: 2, 1
- Alternate Carbon and Nitrogen source, Amines and Polyamines Metabolism: 2, 2
- cyanophycin metabolism: 2, 2
- Membrane bioenergetics: 2, 1
- Fatty Acid Metabolism: 2, 0
- Energy Metabolism: 2, 1
- Glutathione metabolism: 2, 2
- Starch and sucrose metabolism: 2, 3
- Biomass and maintenance functions: 2, 3
- Gluconeogenesis: 2, 1
- Respiration: 2, 2
- Vitamins and Cofactor Biosynthesis: 2, 1
- Pentose and glucuronate interconversions: 2, 1
- Ubiquinone and other terpenoid-quinone biosynthesis: 1, 1
- Benzoate degradation: 1, 1
- Urea cycle and metabolism of amino groups: 1, 1
- Pyruvate Met: 1, 1
- IMP Biosynthesis: 1, 2
- 1 2 Propanediol Catabolism: 1, 0
- Redox Metabolism: 1, 1
- Starch metabolism: 1, 1
- Phenylalanine, tyrosine and tryptophan biosynthesis: 1, 2
- Cellulose Metabolism: 1, 0
- Purine metabolism: 1, 1
- Folate biosynthesis: 1, 2
- UTP/CTP de novo Synthesis: 1, 1
- Tetrahydrobiopterin: 1, 1
- Fatty acid activation: 1, 1
- One carbon pool by folate: 1, 2
- Membrane Metabolism: 1, 0
- Glycogen Metabolism: 1, 1
- Butanoate metabolism: 1, 3
- Citrate cycle (TCA cycle): 1, 1
- Channel-type facilitator: 1, 6
- Respiratory chain: 1, 0
- Polyprenyl Metabolism: 1, 0
- Nicotinate and nicotinamide metabolism: 1, 1
- Other: 1, 0
- Nitrite metabolism: 1, 1
- Aromatic Acid Breakdown: 1, 1
- Homogentisate Pathway: 1, 1
- Vitamin B6 metabolism: 1, 2
- Pyridoxine Metabolism: 1, 1
- Alternate Carbon source: 1, 0
- SUC transport: 1, 0
- Lipopolysaccharide biosynthesis: 1, 0
- Cofactor and Prosthetic Group Metabolism: 1, 3
- UREA CYCLE: 1, 7

Biomass reaction Biomass reaction: 0.000215957 10-Formyltetrahydrofolate + 0.497466 L-Alanine + 0.000215957 S-Adenosyl-L-methionine + 0.286451 L-Arginine + 0.233442 L-Asparagine + 0.233442 L-Aspartate + 52.4155 ATP + 0.00504062 Calcium + 0.00504062 Chloride + 0.000557809 Coenzyme A + 9.68419e-05 Co2+ + 0.129292 CTP + 0.000686609 Cu2+ + 0.0886878 L-Cysteine + 0.0253397 DATP + 0.0261638 DCTP + 0.0261638 DGTP + 0.0253397 DTTP + 0.000215957 Flavin adenine dinucleotide oxidized + 0.00650293 Fe2+ + 0.00756142 Fe3+ + 0.254849 L-Glutamine + 0.254849 L-Glutamate + 0.59329 Glycine + 0.208303 GTP + 47.0666 H2O + 0.0917461 L-Histidine + 0.281354 L-Isoleucine + 0.189029 Potassium + 0.436303 L-Leucine + 0.332324 L-Lysine + 0.148832 L-Methionine + 0.00840103 Magnesium + 0.000215957 5,10-Methylenetetrahydrofolate + 0.000669178 Mn2+ + 9.68419e-05 Menaquinol 8 + 0.00177318 Nicotinamide adenine dinucleotide + 0.000432883 Nicotinamide adenine dinucleotide phosphate + 0.179414 L-Phenylalanine + 0.214074 L-Proline + 0.000215957 Pyridoxal 5'-phosphate + 0.000215957 Riboflavin + 0.208977 L-Serine + 0.004201 Sulfate + 0.000215957 5,6,7,8-Tetrahydrofolate + 0.000215957 Thiamine diphosphate + 0.245675 L-Threonine + 0.0550478 L-Tryptophan + 0.133541 L-Tyrosine + 0.0968419 Undecaprenyl-diphospho-N-acetylmuramoyl-(N-acetylglucosamine)-L-ala-D-glu-meso-2,6-diaminopimeloyl-D-ala-D-ala + 0.139553 UTP + 0.409798 L-Valine + 0.000330231 Zinc => 52.2462 ADP + 52.2462 H+ + 52.242 Phosphate + 0.749462 Diphosphate